Glutathione metabolism in Thiolapillus brandeum

Class: Sulfur metabolism. Proteins placed by automatic annotation (unreviewed entries).

Member: glutathione gamma-glutamate hydrolase (EC 3.4.19.13); gamma-glutamyltransferase (EC 2.3.2.2). Genes: TBH_C2038 (A0A7U6GJX7)
  an S-substituted glutathione + H2O = an S-substituted L-cysteinylglycine + L-glutamate [RHEA:59468]
  an N-terminal (5-L-glutamyl)-[peptide] + an alpha-amino acid = 5-L-glutamyl amino acid + an N-terminal L-alpha-aminoacyl-[peptide] [RHEA:23904]
  glutathione + H2O = L-cysteinylglycine + L-glutamate [RHEA:28807]
